Glycine biosynthesis in Brenneria goodwinii

Class: Amino-acid biosynthesis. Proteins placed by automatic annotation (unreviewed entries).

Sub-pathway: glycine from L-serine
Step 1 of 1: glycine hydroxymethyltransferase (EC 2.1.2.1). Genes: glyA (BN1221_02888, A0A0G4JWV2)
  (6R)-5,10-methylene-5,6,7,8-tetrahydrofolate + glycine + H2O = (6S)-5,6,7,8-tetrahydrofolate + L-serine [RHEA:15481]
